EMBL GEMs Thermotoga profunda AZM34c06: Transport
Organism: Thermotoga profunda AZM34c06
69 reactions and 80 genes.
The model file names no subsystems; reactions are grouped by the subsystem or pathway that their identifiers have in BiGG, VMH, KEGG or MetaCyc, so a group may be only a fragment of its pathway.

- H+ [extracellular space] + 2-Phosphoglycolate [extracellular space] ⇌ 2-Phosphoglycolate [cytosol] + H+ [cytosol]. 2 Phosphoglycolate transport inout via proton symport, no gene assigned.
- L Arabinitol [extracellular space] ⇌ L Arabinitol [cytosol]. L arabinitol transport via passive diffusion, no gene assigned.
- 4-Aminobenzoate [extracellular space] ⇌ 4-Aminobenzoate [cytosol]. 4 aminobenzoate extracellular to cytosol, no gene assigned.
- ATP [cytosol] + H2O [cytosol] + R Acetoin [extracellular space] → ADP [cytosol] + H+ [cytosol] + Phosphate [cytosol] + R Acetoin [cytosol]. Acetoin transport via ABC system, no gene assigned.
- Putrescine [cytosol] + Agmatine [periplasm] ⇌ Agmatine [cytosol] + Putrescine [periplasm]. Agmatine/putrescine antiporter (periplasm), no gene assigned.
- ATP [cytosol] + H2O [cytosol] + L-Alanine [extracellular space] → ADP [cytosol] + L-Alanine [cytosol] + H+ [cytosol] + Phosphate [cytosol]. L-alanine transport via ABC system, encoded by WP_041083165.1 and WP_041083167.1 and WP_041083169.1 and WP_041083170.1 and WP_041084258.1.
- R R 2 3 Butanediol [cytosol] ⇌ R R 2 3 Butanediol [extracellular space]. R R  butanediol transport, no gene assigned.
- ATP [cytosol] + Calcium [cytosol] + H2O [cytosol] → ADP [cytosol] + H+ [cytosol] + Phosphate [cytosol] + Calcium [extracellular space]. Calcium efflux  via ABC system (EC 3.6.3, 3.6.3.8), encoded by WP_052465225.1.
- ATP [cytosol] + Cadmium [cytosol] + H2O [cytosol] → ADP [cytosol] + H+ [cytosol] + Phosphate [cytosol] + Cadmium [extracellular space]. Cadmium transport out via ABC system (EC 3.6.3.46), encoded by WP_041083590.1.
- ATP [cytosol] + H2O [cytosol] + Cellulose (n=6 repeating units) [extracellular space] → ADP [cytosol] + H+ [cytosol] + Phosphate [cytosol] + Cellulose (n=6 repeating units) [cytosol]. Oligo-cellulose (6) transport via ABC system, encoded by WP_041081103.1 and WP_041081212.1 and WP_041083967.1 and WP_052465232.1 and WP_082025824.1.
- ATP [cytosol] + H2O [cytosol] + Cellulose (n=4 repeating units) [extracellular space] → ADP [cytosol] + H+ [cytosol] + Phosphate [cytosol] + Cellulose (n=4 repeating units) [cytosol]. Oligo-cellulose transport via ABC system, encoded by WP_041081103.1 and WP_041081212.1 and WP_041083967.1 and WP_052465232.1 and WP_082025824.1.
- ATP [cytosol] + H2O [cytosol] + Cellobiose [extracellular space] → ADP [cytosol] + H+ [cytosol] + Phosphate [cytosol] + Cellobiose [cytosol]. Cellobiose transport via ATP transporter, encoded by WP_041081103.1 and WP_041081212.1 and WP_041083967.1 and WP_052465232.1 and WP_082025824.1.
- D-Alanine [extracellular space] + H+ [extracellular space] ⇌ D-Alanine [cytosol] + H+ [cytosol]. D-alanine transport via proton symport, no gene assigned.
- Dodecanoate (n-C12:0) [periplasm] + H+ [periplasm] → Dodecanoate (n-C12:0) [cytosol] + H+ [cytosol]. Dodecanoate transport via proton symport, no gene assigned.
- ATP [cytosol] + H2O [cytosol] + Fe2+ [extracellular space] → ADP [cytosol] + Fe2+ [cytosol] + H+ [cytosol] + Phosphate [cytosol]. Iron (II) transport via ABC system, encoded by WP_041083344.1 or WP_041084304.1.
- ATP [cytosol] + H2O [cytosol] + Fe3+ [extracellular space] → ADP [cytosol] + Fe3+ [cytosol] + H+ [cytosol] + Phosphate [cytosol]. Iron (III) transport via ABC system (EC 3.6.3.30), encoded by WP_041082413.1 and WP_041084110.1 and WP_052465328.1.
- Formate [extracellular space] + H+ [extracellular space] → Formate [cytosol] + H+ [cytosol]. Formate transport in via proton symport, encoded by WP_041082847.1.
- ATP [cytosol] + H2O [cytosol] + D-Galactose [extracellular space] → ADP [cytosol] + D-Galactose [cytosol] + H+ [cytosol] + Phosphate [cytosol]. D-galactose transport via ABC system (EC 3.6.3.17), encoded by WP_041081915.1 and WP_041081917.1 and WP_041081919.1.
- ATP [cytosol] + H2O [cytosol] + D-Glucose [extracellular space] → ADP [cytosol] + D-Glucose [cytosol] + H+ [cytosol] + Phosphate [cytosol]. D-glucose transport via ABC system (EC 3.6.3.17), encoded by (WP_041081915.1 and WP_041081917.1 and WP_041081919.1) or (WP_041084224.1 and WP_041084444.1 and WP_052465467.1).
- D-Gluconate [extracellular space] + H+ [extracellular space] ⇌ D-Gluconate [cytosol] + H+ [cytosol]. D-gluconate transport via proton symport, reversible, no gene assigned.
- ATP [cytosol] + H2O [cytosol] + L-Glutamine [extracellular space] → ADP [cytosol] + L-Glutamine [cytosol] + H+ [cytosol] + Phosphate [cytosol]. L-glutamine transport via ABC system (EC 3.6.3.21), encoded by WP_041083017.1 and WP_041083021.1 and WP_082025955.1.
- ATP [cytosol] + H2O [cytosol] + Beta-1,3/1,4-glucan (Barley, n=6, Glc beta1->3,4 Glc) [extracellular space] → ADP [cytosol] + H+ [cytosol] + Phosphate [cytosol] + Beta-1,3/1,4-glucan (Barley, n=6, Glc beta1->3,4 Glc) [cytosol]. Glucan transport via ATP transporter, no gene assigned.
- ATP [cytosol] + H2O [cytosol] + Beta-1,3/1,4-glucan (Barley, n=4, Glc beta1->3,4 Glc) [extracellular space] → ADP [cytosol] + H+ [cytosol] + Phosphate [cytosol] + Beta-1,3/1,4-glucan (Barley, n=4, Glc beta1->3,4 Glc) [cytosol]. Glucan transport via ATP transporter, no gene assigned.
- ATP [cytosol] + H2O [cytosol] + Glycerol 3-phosphate [extracellular space] → ADP [cytosol] + Glycerol 3-phosphate [cytosol] + H+ [cytosol] + Phosphate [cytosol]. Sn-Glycerol 3-phosphate transport via ABC system (EC 3.6.3.20), encoded by (WP_041083656.1 and WP_041084399.1 and WP_052465505.1) or (WP_041081528.1 and WP_041083041.1 and WP_041084027.1 and WP_052465467.1).
- ATP [cytosol] + H2O [cytosol] + Bicarbonate [extracellular space] → ADP [cytosol] + H+ [cytosol] + Bicarbonate [cytosol] + Phosphate [cytosol]. Bicarbonate transport via ABC, encoded by WP_041081330.1 and WP_041081332.1 and WP_041084002.1.
- H+ [periplasm] + Hexadecanoate (n-C16:0) [periplasm] → H+ [cytosol] + Hexadecanoate (n-C16:0) [cytosol]. Hexadecanoate transport via proton symport, no gene assigned.
- H+ [extracellular space] + L-Histidine [extracellular space] ⇌ H+ [cytosol] + L-Histidine [cytosol]. L histidine reversible transport via proton symport, no gene assigned.
- Indole 3 acetaldehyde [cytosol] ⇌ Indole 3 acetaldehyde [extracellular space]. Indoleacetaldehyde transport  extracellular, no gene assigned.
- ATP [cytosol] + H2O [cytosol] + L-Isoleucine [extracellular space] → ADP [cytosol] + H+ [cytosol] + L-Isoleucine [cytosol] + Phosphate [cytosol]. L-isoleucine transport via ABC system, encoded by WP_041083165.1 and WP_041083167.1 and WP_041083169.1 and WP_041083170.1 and WP_041084258.1.
- ATP [cytosol] + H2O [cytosol] + Myo-Inositol [extracellular space] → ADP [cytosol] + H+ [cytosol] + Myo-Inositol [cytosol] + Phosphate [cytosol]. Inositol transport in via ABC transport, encoded by WP_041081325.1 and WP_041082118.1 and WP_041082120.1 and WP_052465286.1.
- H+ [extracellular space] + Myo-Inositol [extracellular space] ⇌ H+ [cytosol] + Myo-Inositol [cytosol]. Inositol transport in via proton symport, no gene assigned.
- Potassium [extracellular space] → Potassium [cytosol]. Potassium transport via uniport (facilitated diffusion), encoded by WP_041083853.1 and WP_041083855.1.
- ATP [cytosol] + H2O [cytosol] + L-Leucine [extracellular space] → ADP [cytosol] + H+ [cytosol] + L-Leucine [cytosol] + Phosphate [cytosol]. L-leucine transport via ABC system, encoded by WP_041083165.1 and WP_041083167.1 and WP_041083169.1 and WP_041083170.1 and WP_041084258.1.
- L-Leucine [periplasm] + Sodium [periplasm] ⇌ L-Leucine [cytosol] + Sodium [cytosol]. L-leucine transport in via sodium symport, no gene assigned.
- ATP [cytosol] + H2O [cytosol] + Laminaribiose [extracellular space] → ADP [cytosol] + H+ [cytosol] + Phosphate [cytosol] + Laminaribiose [cytosol]. Laminoribiose transport via ABC-transporter, encoded by WP_041081915.1 and WP_041081917.1 and WP_041081919.1.
- L-Lactate [cytosol] + Sodium [cytosol] + 2 H+ [extracellular space] + L-Malate [extracellular space] → 2 H+ [cytosol] + L-Malate [cytosol] + L-Lactate [extracellular space] + Sodium [extracellular space]. Malate HNa lactate antiporter, encoded by WP_041081073.1.
- ATP [cytosol] + H2O [cytosol] + Maltose [extracellular space] → ADP [cytosol] + H+ [cytosol] + Maltose [cytosol] + Phosphate [cytosol]. Maltose transport via ABC system (EC 3.6.3.19), encoded by (WP_041081915.1 and WP_041081917.1 and WP_041081919.1) or (WP_041082106.1 and WP_041083456.1 and WP_041084317.1) or (WP_041083872.1 and WP_041083889.1 and WP_041084444.1) or (WP_041084224.1 and WP_041084444.1 and WP_052465467.1).
- ATP [cytosol] + H2O [cytosol] + Maltoheptaose [extracellular space] → ADP [cytosol] + H+ [cytosol] + Maltoheptaose [cytosol] + Phosphate [cytosol]. MALTHPabc, encoded by WP_041084224.1 and WP_041084444.1 and WP_052465467.1.
- ATP [cytosol] + H2O [cytosol] + Maltotriose [extracellular space] → ADP [cytosol] + H+ [cytosol] + Maltotriose [cytosol] + Phosphate [cytosol]. Maltotriose transport via ABC system (EC 3.6.3), encoded by WP_041081915.1 and WP_041081917.1 and WP_041081919.1.
- H+ [extracellular space] + D-Mannose 1-phosphate [extracellular space] ⇌ H+ [cytosol] + D-Mannose 1-phosphate [cytosol]. MAN1P transport inout via proton symport, no gene assigned.
- ATP [cytosol] + H2O [cytosol] + Mannobiose (beta-1,4) [extracellular space] → ADP [cytosol] + H+ [cytosol] + Phosphate [cytosol] + Mannobiose (beta-1,4) [cytosol]. Mannobiose transport via ABC transporter, encoded by (WP_041081102.1 and WP_041081103.1 and WP_041083967.1 and WP_052465232.1 and WP_082025824.1) or (WP_041081103.1 and WP_041081212.1 and WP_041083967.1 and WP_052465232.1 and WP_082025824.1).
- ATP [cytosol] + H2O [cytosol] + Mannotriose (beta-1,4) [extracellular space] → ADP [cytosol] + H+ [cytosol] + Phosphate [cytosol] + Mannotriose (beta-1,4) [cytosol]. Mannotriose transport via ABC transporter, encoded by WP_041081103.1 and WP_041081212.1 and WP_041083967.1 and WP_052465232.1 and WP_082025824.1.
- ATP [cytosol] + H2O [cytosol] + Mannotetraose [extracellular space] → ADP [cytosol] + H+ [cytosol] + Phosphate [cytosol] + Mannotetraose [cytosol]. Mannotetraose transport via ABC transporter, encoded by WP_041081103.1 and WP_041081212.1 and WP_041083967.1 and WP_052465232.1 and WP_082025824.1.
- ATP [cytosol] + H2O [cytosol] + Melibiose [extracellular space] → ADP [cytosol] + H+ [cytosol] + Melibiose [cytosol] + Phosphate [cytosol]. Melibiose transport via ABC system (import), encoded by WP_041081915.1 and WP_041081917.1 and WP_041081919.1.
- Magnesium [extracellular space] → Magnesium [cytosol]. Magnesium transport in/out via permease (no H+), encoded by WP_041082968.1.
- ATP [cytosol] + H2O [cytosol] + Molybdate [extracellular space] → ADP [cytosol] + H+ [cytosol] + Molybdate [cytosol] + Phosphate [cytosol]. Molybdate transport via ABC system (EC 3.6.3.29), no gene assigned.
- H+ [periplasm] + Undecaprenyl diphosphate galactose-rhamnose-mannose-abequose-acetyl [cytosol] → H+ [cytosol] + Undecaprenyl diphosphate galactose-rhamnose-mannose-abequose-acetyl [periplasm]. O-antigen unit (O5) translocase, no gene assigned.
- Undecaprenyl diphosphate galactose-rhamnose-mannose-abequose-acetyl [periplasm] → Undecaprenyl diphosphate galactose-rhamnose-mannose-abequose-acetyl [extracellular space]. O-antigen unit (O5) translocase, no gene assigned.
- H+ [periplasm] + Octadecanoate (n-C18:0) [periplasm] → H+ [cytosol] + Octadecanoate (n-C18:0) [cytosol]. Octadecanoate transport via proton symport, no gene assigned.
- H+ [periplasm] + Octadecenoate (n-C18:1) [periplasm] → H+ [cytosol] + Octadecenoate (n-C18:1) [cytosol]. Octadecenoate transport via proton symport, no gene assigned.
- H+ [extracellular space] + Phenylacetic acid [extracellular space] ⇌ H+ [cytosol] + Phenylacetic acid [cytosol]. PACt2r, no gene assigned.
- ATP [cytosol] + H2O [cytosol] + Phosphate [extracellular space] → ADP [cytosol] + H+ [cytosol] + 2 Phosphate [cytosol]. Phosphate transport via ABC system (EC 3.6.3.27), encoded by WP_041083894.1 and WP_041083896.1 and WP_041083898.1 and WP_052465449.1.
- 3 Sodium [extracellular space] + Phosphate [extracellular space] → 3 Sodium [cytosol] + Phosphate [cytosol]. Phosphate transport in/out via three Na+ symporter, no gene assigned.
- H2O [cytosol] + Sodium [cytosol] + Diphosphate [cytosol] → H+ [cytosol] + 2 Phosphate [cytosol] + Sodium [extracellular space]. Inorganic diphosphatase (sodium translocation), encoded by WP_041081140.1.
- ATP [cytosol] + H2O [cytosol] + D-Ribose [extracellular space] → ADP [cytosol] + H+ [cytosol] + Phosphate [cytosol] + D-Ribose [cytosol]. D-ribose transport via ABC system (EC 3.6.3.17), encoded by (WP_041084224.1 and WP_041084444.1 and WP_052465467.1) or (WP_041081617.1 and WP_041081624.1 and WP_041083621.1 and WP_041084035.1) or (WP_041081624.1 and WP_041083621.1 and WP_041084035.1 and WP_052465422.1).
- H+ [extracellular space] + Riboflavin [extracellular space] → H+ [cytosol] + Riboflavin [cytosol]. Riboflavin transport in via proton symport, no gene assigned.
- H+ [extracellular space] + Sulfate [extracellular space] → H+ [cytosol] + Sulfate [cytosol]. Sulfate transport in via proton symport, encoded by WP_041081663.1.
- Sulfur [extracellular space] ⇌ Sulfur [cytosol]. Sulfur diffusion, spontaneous (no gene).
- ATP [cytosol] + H2O [cytosol] + Trehalose [extracellular space] → ADP [cytosol] + H+ [cytosol] + Phosphate [cytosol] + Trehalose [cytosol]. Trehalose  transport via ABC system, encoded by WP_041084224.1 and WP_041084444.1 and WP_052465467.1.
- H+ [extracellular space] + L-Tryptophan [extracellular space] ⇌ H+ [cytosol] + L-Tryptophan [cytosol]. L tryptophan reversible transport via proton symport, no gene assigned.
- H+ [periplasm] + Tetradecanoate (n-C14:0) [periplasm] → H+ [cytosol] + Tetradecanoate (n-C14:0) [cytosol]. Tetradecanoate transport via proton symport, no gene assigned.
- ATP [cytosol] + H2O [cytosol] + L-Valine [extracellular space] → ADP [cytosol] + H+ [cytosol] + Phosphate [cytosol] + L-Valine [cytosol]. L-valine transport via ABC system, encoded by WP_041083165.1 and WP_041083167.1 and WP_041083169.1 and WP_041083170.1 and WP_041084258.1.
- ATP [cytosol] + H2O [cytosol] + Xylotriose [extracellular space] → ADP [cytosol] + H+ [cytosol] + Phosphate [cytosol] + Xylotriose [cytosol]. Xylotriose ABC transport, encoded by WP_041081538.1 and WP_041081540.1 and WP_041081542.1 and WP_041081543.1 and WP_041081545.1.
- ATP [cytosol] + H2O [cytosol] + D-Xylose [extracellular space] → ADP [cytosol] + H+ [cytosol] + Phosphate [cytosol] + D-Xylose [cytosol]. D-xylose transport via ABC system, encoded by (WP_041081547.1 and WP_041081548.1 and WP_041081550.1) or (WP_041084224.1 and WP_041084444.1 and WP_052465467.1) or (WP_041081538.1 and WP_041081540.1 and WP_041081542.1 and WP_041081543.1 and WP_041081545.1) or (WP_041082551.1 and WP_041082766.1 and WP_041082769.1 and WP_041083211.1 and WP_041084178.1).
- ATP [cytosol] + H2O [cytosol] + Xylan (4 backbone units, 1 glcur side chain) [extracellular space] → ADP [cytosol] + H+ [cytosol] + Phosphate [cytosol] + Xylan (4 backbone units, 1 glcur side chain) [cytosol]. Oligo-xylan ABC transport, encoded by (WP_041081538.1 and WP_041081540.1 and WP_041081542.1 and WP_041081543.1 and WP_041081545.1) or (WP_041082551.1 and WP_041082766.1 and WP_041082769.1 and WP_041083211.1 and WP_041084178.1).
- ATP [cytosol] + H2O [cytosol] + Xylobiose [extracellular space] → ADP [cytosol] + H+ [cytosol] + Phosphate [cytosol] + Xylobiose [cytosol]. Xylobiose ABC transport, encoded by WP_041081538.1 and WP_041081540.1 and WP_041081542.1 and WP_041081543.1 and WP_041081545.1.
- ATP [cytosol] + H2O [cytosol] + Zinc [extracellular space] → ADP [cytosol] + H+ [cytosol] + Phosphate [cytosol] + Zinc [cytosol]. Zinc transport via ABC system (EC 3.6.3.5), encoded by WP_041082537.1 and WP_041082539.1 and WP_052465336.1.
- ATP [cytosol] + H2O [cytosol] + Co2+ [extracellular space] → ADP [cytosol] + Co2+ [cytosol] + H+ [cytosol] + Phosphate [cytosol]. Cobalt transport via ABC system, encoded by WP_041082864.1 and WP_082025886.1 and WP_082025948.1.
- Co2+ [cytosol] ⇌ Co2+ [extracellular space]. Cobalt (Co+2) transport via diffusion (extracellular to cytoplasm), no gene assigned.